Photosynthesis > calvin cycle > ribulose-1,5-bisphosphat carboxylase/oxygenase (RuBisCo) activity > RuBisCo heterodimer > large subunit
Davidia involucrata, MapMan bin assignment (PLAZA 5.0)

Identifier: 1.2.1.1.1
Parent bin: Photosynthesis > calvin cycle > ribulose-1,5-bisphosphat carboxylase/oxygenase (RuBisCo) activity > RuBisCo heterodimer

Genes assigned to this bin (2):
- Dinv26731
- Dinv29307
